EMBL GEMs Algoriphagus antarcticus DSM 15986: Cysteine Metabolism
Organism: Algoriphagus antarcticus DSM 15986
12 reactions and 16 genes.
The model file names no subsystems; reactions are grouped by the subsystem or pathway that their identifiers have in BiGG, VMH, KEGG or MetaCyc, so a group may be only a fragment of its pathway.

- Cys-Gly + H2O => L-Cysteine + Glycine in the cytosol. Alanyl aminopeptidase (cys-gly) (EC 3.4.13.18), encoded by WP_086540755.1 or WP_086540924.1 or WP_086541335.1.
- L-Cysteine + H2O => Hydrogen sulfide + Ammonium + Pyruvate in the cytosol. Cysteine Desulfhydrase (EC 4.4.1.8), encoded by WP_086542350.1.
- O-Acetyl-L-serine + Hydrogen sulfide => Acetate + L-Cysteine + H+ in the cytosol. Cysteine synthase (EC 2.5.1.65), encoded by WP_086539666.1 or WP_086542279.1.
- L-Cysteine => L-Alanine + Sulfur in the cytosol. Cysteine desulfurase, encoded by WP_086540755.1.
- 2-Oxoglutarate + L-Cysteine <=> L-Glutamate + Mercaptopyruvate in the cytosol. Cysteine transaminase (EC 2.6.1.3), encoded by WP_086544078.1.
- ATP + GTP + H2O + Sulfate => Adenosine 5'-phosphosulfate + GDP + Phosphate + Diphosphate in the cytosol. Sulfate adenyltransferase (EC 2.7.7.4), encoded by WP_086543368.1 or (WP_086543165.1 and WP_086543166.1).
- Adenosine 5'-phosphosulfate + ATP => ADP + H+ + 3'-Phosphoadenylyl sulfate in the cytosol. Adenylyl-sulfate kinase (EC 2.7.1.25), encoded by WP_086544101.1 or (WP_086543165.1 and WP_086543166.1).
- 3'-Phosphoadenylyl sulfate + Reduced thioredoxin => 2 H+ + Adenosine 3',5'-bisphosphate + Sulfite + Oxidized thioredoxin in the cytosol. Phosphoadenylyl-sulfate reductase (thioredoxin) (EC 1.8.4.8), encoded by WP_086541470.1.
- H2O + Adenosine 3',5'-bisphosphate => AMP + Phosphate in the cytosol. 3',5'-bisphosphate nucleotidase (EC 3.1.3.7), encoded by WP_086539867.1.
- Acetyl-CoA + L-Serine <=> O-Acetyl-L-serine + CoA in the cytosol. Serine O-acetyltransferase (EC 2.3.1.30), encoded by WP_086539667.1 or WP_086540648.1 or WP_086540684.1.
- O-Acetyl-L-serine + Thiosulfate => Acetate + S-Sulfo-L-cysteine in the cytosol. O-acetyl-L-serine sulfhydrylase (EC 2.5.1.47), encoded by WP_086539666.1.
- 2 Reduced glutathione + S-Sulfo-L-cysteine => L-Cysteine + Oxidized glutathione + H+ + Sulfite in the cytosol. S-sulfo-L-cysteine sulfite lyase, no gene assigned.